Various types of N-glycan biosynthesis - Vulpes lagopus (Arctic fox)
KEGG pathway vlg00513
Organism: Vulpes lagopus (Arctic fox) (Eukaryotes > Animals > Mammals > Carnivora)
Derived from the reference map by orthology, which does not show that the pathway is active here.
Class: Metabolism > Glycan biosynthesis and metabolism

[Reactions]
- (Glc)3 (GlcNAc)2 (Man)9 (PP-Dol)1 + Protein asparagine => Dolichyl diphosphate + (Glc)3 (GlcNAc)2 (Man)9 (Asn)1. Protein asparagine + G00008 <=> Dolichyl diphosphate + G00009 (R05976, EC 2.4.99.18). Catalysed by dolichyl-diphosphooligosaccharide---protein glycosyltransferase subunit 4: OST4 (121490947); dolichyl-diphosphooligosaccharide---protein glycosyltransferase: STT3B (121478745), STT3A (121500745); dolichyl-diphosphooligosaccharide---protein glycosyltransferase subunit 1 (ribophorin I): RPN1 (121495704); dolichyl-diphosphooligosaccharide---protein glycosyltransferase subunit 2 (ribophorin II): RPN2 (121477992); dolichyl-diphosphooligosaccharide---protein glycosyltransferase subunit DAD1/OST2: DAD1 (121493682); dolichyl-diphosphooligosaccharide---protein glycosyltransferase subunit DDOST/WBP1: DDOST (121497183); dolichyl-diphosphooligosaccharide---protein glycosyltransferase subunit MAGT1/TUSC3: MAGT1 (121483276), TUSC3 (121489430); oligosaccharyltransferase complex subunit OSTC: 121474560; dolichyl-diphosphooligosaccharide--protein glycosyltransferase subunit KCP2: 121483830, KRTCAP2 (121495086).
- (GlcNAc)2 (Man)9 (Asn)1 => (GlcNAc)2 (Man)8 (Asn)1. H2O + G00011 <=> D-Mannose + G10694 (R06722, EC 3.2.1.209). Catalysed by endoplasmic reticulum Man9GlcNAc2 1,2-alpha-mannosidase: 121473188, 121473189.
- (GlcNAc)2 (Man)8 (Asn)1 => (GlcNAc)2 (Man)5 (Asn)1. G10694 + 3 H2O <=> G00012 + 3 D-Mannose (R12479, EC 3.2.1.113). Catalysed by mannosyl-oligosaccharide alpha-1,2-mannosidase: MAN1A1 (121485327), MAN1A2 (121490482), MAN1C1 (121496852).
- (GlcNAc)2 (Man)5 (Asn)1 => (GlcNAc)3 (Man)5 (Asn)1. UDP-N-acetyl-D-glucosamine + G00012 <=> UDP + G00013 (R05983, EC 2.4.1.101). Catalysed by alpha-1,3-mannosyl-glycoprotein beta-1,2-N-acetylglucosaminyltransferase: MGAT1 (121494938).
- (GlcNAc)3 (Man)5 (Asn)1 => (GlcNAc)3 (Man)3 (Asn)1. G00013 + 2 H2O <=> G00014 + 2 alpha-D-Mannose (R05984, EC 3.2.1.114). Catalysed by alpha-mannosidase II: MAN2A2 (121488991), MAN2A1 (121489296).
- (GlcNAc)3 (Man)3 (Asn)1 => (GlcNAc)4 (Man)3 (Asn)1. UDP-N-acetyl-D-glucosamine + G00014 <=> UDP + G00015 (R05985, EC 2.4.1.143). Catalysed by alpha-1,6-mannosyl-glycoprotein beta-1,2-N-acetylglucosaminyltransferase: MGAT2 (121493138).
- (GlcNAc)4 (Man)3 (Asn)1 => Core fucose. GDP-L-fucose + G00015 <=> GDP + Core fucose (R05988, EC 2.4.1.68). Catalysed by glycoprotein 6-alpha-L-fucosyltransferase: FUT8 (121493127).
- Core fucose => (Gal)2 (GlcNAc)4 (LFuc)1 (Man)3 (Asn)1. 2 UDP-D-galactose + Core fucose <=> 2 UDP + G00017 (R05989, EC 2.4.1.38). Catalysed by beta-1,4-galactosyltransferase 1: B4GALT1 (121494980); beta-1,4-galactosyltransferase 2: B4GALT2 (121481279); beta-1,4-galactosyltransferase 3: B4GALT3 (121472037), 121478852.
- (GlcNAc)3 (Man)3 (Asn)1 => (GlcNAc)3 (LFuc)1 (Man)3 (Asn)1. GDP-L-fucose + G00014 <=> GDP + G10770 (R09319, EC 2.4.1.68). Catalysed by glycoprotein 6-alpha-L-fucosyltransferase: FUT8.
- (Gal)1 (GlcNAc)3 (LFuc)1 (Man)3 (Asn)1 => (Gal)1 (GlcNAc)2 (LFuc)1 (Man)3 (Asn)1. G13057 + H2O <=> N-Acetyl-D-glucosamine + G13058 (R09323, EC 3.2.1.52). Catalysed by hexosaminidase: HEXD (121473390).
- UDP-N-acetyl-D-glucosamine + N-Acetyl-D-glucosaminyldiphosphodolichol <=> UDP + N,N'-Chitobiosyldiphosphodolichol (R05970, EC 2.4.1.141). Catalysed by beta-1,4-N-acetylglucosaminyltransferase: ALG13 (121482619); beta-1,4-N-acetylglucosaminyltransferase: ALG14 (121486136).
- GDP-D-mannose + N,N'-Chitobiosyldiphosphodolichol <=> GDP + G00003 (R05972, EC 2.4.1.142). Catalysed by beta-1,4-mannosyltransferase: ALG1 (121488237).
- GDP-D-mannose + G00003 <=> GDP + G00004 (R05973, EC 2.4.1.132). Catalysed by alpha-1,3/alpha-1,6-mannosyltransferase: ALG2 (121495941).
- UDP-N-acetyl-D-glucosamine + G00015 <=> UDP + G00020 (R05987, EC 2.4.1.145). Catalysed by alpha-1,3-mannosylglycoprotein beta-1,4-N-acetylglucosaminyltransferase A/B: MGAT4A (121491747), MGAT4D (121493488), MGAT4B (121495582).
- G00005 + GDP-D-mannose <=> G10526 + GDP (R06127, EC 2.4.1.131). Catalysed by alpha-1,2-mannosyltransferase: ALG11 (121477150).
- G10526 + GDP-D-mannose <=> G00006 + GDP (R06128, EC 2.4.1.131). Catalysed by alpha-1,2-mannosyltransferase: ALG11.
- GDP-D-mannose + G00004 <=> GDP + G00005 (R06238, EC 2.4.1.257). Catalysed by alpha-1,3/alpha-1,6-mannosyltransferase: ALG2.
- Dolichyl phosphate D-mannose + G00006 <=> Dolichyl phosphate + G10595 (R06258, EC 2.4.1.258). Catalysed by alpha-1,3-mannosyltransferase: ALG3 (121477489).
- Dolichyl phosphate D-mannose + G10596 <=> Dolichyl phosphate + G10597 (R06260, EC 2.4.1.260). Catalysed by alpha-1,6-mannosyltransferase: ALG12 (121491169), 121497486.
- Dolichyl phosphate D-mannose + G10597 <=> Dolichyl phosphate + G00007 (R06261, EC 2.4.1.261). Catalysed by alpha-1,2-mannosyltransferase: ALG9 (121499866).

[Interactions and regulation (reference wiring, genes placed by orthology)]
- 121473188 [MAN1B]/121473189 [MAN1B] is linked to MAN1A1/MAN1A2/MAN1C1 (relation type not given).
- MAN1A1/MAN1A2/MAN1C1 is linked to MGAT1 (relation type not given).
- MGAT1 is linked to MAN2A2/MAN2A1 (relation type not given).
- MAN2A2/MAN2A1 is linked to MGAT2 (relation type not given).

[Other genes on the map]
- ST3GAL3 (121481113): CMP-N-acetylneuraminate-beta-1,4-galactoside alpha-2,3-sialyltransferase isoform X1 [K00781; EC 2.4.3.6]
- B4GALNT3 (121480290): beta-1,4-N-acetylgalactosaminyltransferase 3 [K09656; EC 2.4.1.244]
- B4GALNT4 (121501378): N-acetyl-beta-glucosaminyl-glycoprotein 4-beta-N-acetylgalactosaminyltransferase 1 [K09657; EC 2.4.1.244]
- CHST8 (121480338): carbohydrate 4-sulfotransferase 8 [K09672; EC 2.8.2.-]
- CHST9 (121490393): carbohydrate 4-sulfotransferase 9 [K09673; EC 2.8.2.-]
- HEXA (121484533): beta-hexosaminidase subunit alpha [K12373; EC 3.2.1.52]
- HEXB (121496741): beta-hexosaminidase subunit beta isoform X1 [K12373; EC 3.2.1.52]
- MGAT4C (121481334): alpha-1,3-mannosyl-glycoprotein 4-beta-N-acetylglucosaminyltransferase C [K13748; EC 2.4.1.201, 2.4.1.145]

[Modules complete in this genome]
- N-glycosylation by oligosaccharyltransferase (M00072)
